MapMan bin: Amino acid metabolism > biosynthesis > shikimate family > phenylalanine and tyrosine > chorismate mutase
Species: Quercus lobata
Database: MapMan bin assignment (PLAZA 5.0)
Identifier: 4.1.5.2.1
Parent bin: Amino acid metabolism > biosynthesis > shikimate family > phenylalanine and tyrosine

Genes assigned to this bin (5):
- LOC115974849 (chorismate mutase 2-like)
- QL02p018947
- CM1 (chorismate mutase 1)
- QL02p018931
- CM3 (chorismate mutase 3)
